A KEGG organism pathway
Organism: Pectobacterium polonicum (Prokaryotes > Bacteria > Enterobacteria > Pectobacterium)
The steps and any description are KEGG's general ones. This genome's genes are matched to them by orthology.
Only part of this genome's gene assignments is listed here.

## Reaction sequence 1 (genes listed for only part of it)
1. D-Glucose 1-phosphate => UDP-glucose. Reaction R00289.
2. UDP-glucose => Amylose. Reaction R00292.
3. From the substrate of step 1: D-Glucose 1-phosphate => ADP-glucose. ATP + D-Glucose 1-phosphate <=> Diphosphate + ADP-glucose (R00948, EC 2.7.7.27). Catalysed by glucose-1-phosphate adenylyltransferase: glgC (LW347_20055).
4. ADP-glucose => Amylose. ADP-glucose + Amylose <=> ADP + Amylose (R02421, EC 2.4.1.21). Catalysed by starch synthase: glgA (LW347_20050).
5. Amylose <=> Starch (R02110, EC 2.4.1.18). Catalysed by 1,4-alpha-glucan branching enzyme: glgB (LW347_20065).

## Reaction sequence 2
1. Starch => D-Glucose 1-phosphate. Starch + Orthophosphate <=> Amylose + D-Glucose 1-phosphate (R02111, EC 2.4.1.1). Catalysed by glycogen phosphorylase: malP (LW347_19990), glgP (LW347_20045); 4-alpha-glucanotransferase: malQ (LW347_19985); glycogen debranching enzyme: glgX (LW347_20060).
2. D-Glucose 1-phosphate <=> D-Glucose 6-phosphate (R08639, EC 5.4.2.2). Catalysed by phosphoglucomutase: pgm (LW347_06700).

## Further reactions
D-Glucose => D-Glucose 6-phosphate. ATP + D-Glucose <=> ADP + D-Glucose 6-phosphate (R00299, EC 2.7.1.2). Catalysed by glucokinase: glk (LW347_07035).
D-Glucose 6-phosphate <=> D-Fructose 6-phosphate (R00771, EC 5.3.1.9). Catalysed by glucose-6-phosphate isomerase: pgi (LW347_19135).
alpha,alpha'-Trehalose 6-phosphate => D-Glucose + D-Glucose 6-phosphate. H2O + alpha,alpha'-Trehalose 6-phosphate <=> D-Glucose + D-Glucose 6-phosphate (R00837, EC 3.2.1.93). Catalysed by trehalose-6-phosphate hydrolase: treC (LW347_14125).
alpha,alpha-Trehalose => alpha,alpha'-Trehalose 6-phosphate. alpha,alpha-Trehalose + Protein N(pi)-phospho-L-histidine <=> alpha,alpha'-Trehalose 6-phosphate + Protein histidine (R02780, EC 2.7.1.201). Catalysed by sugar PTS system EIIA component: crr (LW347_04225); trehalose PTS system EIIBC or EIIBCA component: treB (LW347_14120).
Cellobiose => D-Glucose. Cellobiose + H2O <=> 2 D-Glucose (R00306, EC 3.2.1.21). Catalysed by beta-glucosidase: bglX (LW347_08285).
Cellobiose => 6-Phospho-beta-D-glucosyl-(1,4)-D-glucose. Protein N(pi)-phospho-L-histidine + Cellobiose <=> Protein histidine + 6-Phospho-beta-D-glucosyl-(1,4)-D-glucose (R11172, EC 2.7.1.205). Catalysed by cellobiose PTS system EIIB component: LW347_00170; cellobiose PTS system EIIC component: LW347_00070, LW347_11750.
6-Phospho-beta-D-glucosyl-(1,4)-D-glucose => D-Glucose 6-phosphate + D-Glucose. 6-Phospho-beta-D-glucosyl-(1,4)-D-glucose + H2O <=> D-Glucose + D-Glucose 6-phosphate (R00839, EC 3.2.1.86). Catalysed by 6-phospho-beta-glucosidase: LW347_00080, LW347_00180, ascB (LW347_03165), LW347_07250, LW347_07360, LW347_11010, LW347_12145, ascB (LW347_12390), LW347_17560.
Cellulose => Cellodextrin. Cellulose + H2O <=> Cellulose + Cellodextrin (R11307, EC 3.2.1.4). Catalysed by endoglucanase: LW347_11795.
Cellodextrin => Cellobiose + D-Glucose. Cellodextrin + (n-2) H2O <=> (n-2) D-Glucose + Cellobiose (R02887, EC 3.2.1.21). Catalysed by beta-glucosidase: bglX.
Cellodextrin <=> Cellobiose (R11308, EC 3.2.1.4). Catalysed by endoglucanase: LW347_11795.
Maltose => Maltose 6'-phosphate. Protein N(pi)-phospho-L-histidine + Maltose <=> Protein histidine + Maltose 6'-phosphate (R04111, EC 2.7.1.208). Catalysed by sugar PTS system EIIA component: crr.
Maltose => D-Glucose + Amylose. Amylose + n D-Glucose <=> n Maltose (R05196, EC 2.4.1.25). Catalysed by 4-alpha-glucanotransferase: malQ.
Sucrose => D-Glucose + D-Fructose. Sucrose + H2O <=> D-Fructose + D-Glucose (R00801, EC 3.2.1.26). Catalysed by beta-fructofuranosidase: LW347_02105.
D-Fructose => D-Fructose 6-phosphate. ATP + D-Fructose <=> ADP + D-Fructose 6-phosphate (R00760, EC 2.7.1.4). Catalysed by fructokinase: LW347_02120, mak (LW347_05665).
Sucrose => Sucrose 6-phosphate. Sucrose + Protein N(pi)-phospho-L-histidine <=> Sucrose 6-phosphate + Protein histidine (R00811, EC 2.7.1.211). Catalysed by sucrose PTS system EIIBCA or EIIBC component: LW347_02110.
Sucrose 6-phosphate => D-Fructose + D-Glucose 6-phosphate. Sucrose 6-phosphate + H2O <=> D-Fructose + D-Glucose 6-phosphate (R03921, EC 3.2.1.26). Catalysed by beta-fructofuranosidase: LW347_02105.
UDP-glucose => Cellulose. UDP-glucose + Cellulose <=> UDP + Cellulose (R02889, EC 2.4.1.12). Catalysed by cellulose synthase (UDP-forming): bcsA (LW347_00495).
beta-D-Glucoside => D-Glucose. beta-D-Glucoside + H2O <=> D-Glucose + ROH (R03527, EC 3.2.1.21). Catalysed by beta-glucosidase: bglX.

The pathway described above: Starch and sucrose metabolism - Pectobacterium polonicum
KEGG pathway ppoo00500
Class: Metabolism > Carbohydrate metabolism

## Modules complete in this genome
Glycogen degradation, glycogen => glucose-6P (M00855)
Glycogen biosynthesis, glucose-1P => glycogen/starch (M00854)
